Organism: Lentzea xinjiangensis. Proteins placed by automatic annotation (unreviewed entries).

Member: phosphatidylglycerol--prolipoprotein diacylglyceryl transferase (EC 2.5.1.145). Genes: lgt (SAMN05216188_103258, A0A1H9GKJ3), lgt (SAMN05216188_13047, A0A1H9W345)
  L-cysteinyl-[prolipoprotein] + a 1,2-diacyl-sn-glycero-3-phospho-(1'-sn-glycerol) = an S-1,2-diacyl-sn-glyceryl-L-cysteinyl-[prolipoprotein] + sn-glycerol 1-phosphate + H(+) [RHEA:56712]

Pathway: lipoprotein biosynthesis (diacylglyceryl transfer) (protein modification) in Lentzea xinjiangensis.
